Organism: Rattus norvegicus (translated from human by orthology)

Regulation collected from pathway and interaction resources:
Phosphorylation at Ser36 by Mapk3 [PhosphoSite]; Mapk1 [PhosphoSite]; A6JJR8 [PhosphoSite]; D4A5V8 [PhosphoSite]
Phosphorylation at Ser139 by Prkca [HPRD, KEA, PhosphoSite, SIGNOR, phosphoELM; PMID 12052829, 17924679, 18669648, 19651622]; Prkce [SIGNOR; PMID 12052829]; Prkcd [HPRD, PhosphoSite, RLIMS-P, SIGNOR, phosphoELM; PMID 16963224]; Prkcb [PhosphoSite]
Phosphorylation at Tyr349 by Src [BEL-Large-Corpus, HPRD, KEA, Li2012, PhosphoSite, REACH, SIGNOR, Sparser, phosphoELM; PMID 10482988, 15688026, 16497976, 17016520, 17389395, 19901323, 20068231, 9388490, 9685404, 9710204, 10891441, 11075717, 11687594, 14963047, 15592455, 9121430, 9927207, 15212693, 26551075, 8939605]; Zap70 [HPRD, KEA, PhosphoSite, SIGNOR, phosphoELM; PMID 10482988, 15688026, 16497976, 17016520, 17389395, 19901323, 20068231, 9388490, 9685404, 9710204, 10891441, 11075717, 11687594, 15592455, 9121430, 9927207]; A6J6S3 [HPRD, KEA, Li2012, PhosphoNetworks, PhosphoSite, SIGNOR, phosphoELM; PMID 10482988, 15688026, 16497976, 17016520, 17389395, 19901323, 20068231, 9388490, 9685404, 9710204, 10891441, 11075717, 11687594, 15592455, 9121430, 9927207]; Flt3 [HPRD, KEA, PhosphoSite, SIGNOR, phosphoELM; PMID 10482988, 16497976, 17016520, 17389395, 19901323, 20068231, 9388490, 9710204, 10891441, 11075717, 11687594, 15592455, 9121430, 9685404, 9927207]; A6HDW9 [HPRD, KEA, Li2012, PhosphoSite, SIGNOR, phosphoELM; PMID 10482988, 10891441, 11075717, 11687594, 15592455, 9121430, 9388490, 9685404, 9710204, 9927207]; Fyn [SIGNOR; PMID 9710204]; Egfr [HPRD, Li2012, PhosphoSite, REACH, Sparser, phosphoELM; PMID 26551075]; Ptpn2 [NCI-PID, SIGNOR; PMID 9488479]; Ptprg [SIGNOR; PMID 25624455]; Lck [HPRD, PhosphoNetworks, PhosphoSite, phosphoELM]
Phosphorylation at Tyr350 by Src [BEL-Large-Corpus, HPRD, KEA, PhosphoSite, REACH, SIGNOR, Sparser, phosphoELM; PMID 10482988, 15688026, 16497976, 17389395, 19901323, 20068231, 9096689, 9388490, 9685404, 9710204, 11075717, 15592455, 9121430, 9927207, 15212693, 26551075, 8939605]; Zap70 [HPRD, KEA, PhosphoNetworks, PhosphoSite, SIGNOR, phosphoELM; PMID 10482988, 15688026, 16497976, 17389395, 19901323, 20068231, 9096689, 9388490, 9685404, 9710204, 11075717, 15592455, 9121430, 9927207]; A6J6S3 [HPRD, KEA, PhosphoSite, SIGNOR, phosphoELM; PMID 10482988, 15688026, 16497976, 17389395, 19901323, 20068231, 9096689, 9388490, 9685404, 9710204, 11075717, 15592455, 9121430, 9927207]; Flt3 [HPRD, KEA, PhosphoSite, SIGNOR, phosphoELM; PMID 10482988, 16497976, 17389395, 19901323, 20068231, 9096689, 9388490, 9710204, 11075717, 15592455, 9121430, 9685404, 9927207]; A6HDW9 [HPRD, KEA, PhosphoSite, SIGNOR, phosphoELM; PMID 10482988, 11075717, 15592455, 9096689, 9121430, 9388490, 9685404, 9710204, 9927207]; Egfr [BEL-Large-Corpus, HPRD, PhosphoSite, REACH, Sparser, phosphoELM; PMID 15951569, 26551075]; Fyn [PhosphoNetworks, SIGNOR; PMID 9710204]; Ptprg [SIGNOR; PMID 25624455]; Lck [HPRD, PhosphoSite, phosphoELM]
Phosphorylation at Tyr423 by Insr [BEL-Large-Corpus, HPRD, KEA, Li2012, PhosphoSite, SIGNOR, phosphoELM; PMID 10482988, 10764799, 10816433, 10896916, 10921922, 11075717, 12237775, 16497976, 17016520, 17389395, 18452278, 18578522, 18669648, 19651622, 19664994, 19901323, 20068231, 20230923, 9121430, 9446569, 9710204, 9741627, 12522270, 15592455, 8610109, 8702728, 9685404, 9927207, 15212693]; Zap70 [HPRD, KEA, PhosphoNetworks, PhosphoSite, SIGNOR, phosphoELM; PMID 10482988, 10764799, 10816433, 10896916, 10921922, 11075717, 12237775, 16497976, 17016520, 17389395, 18452278, 18578522, 18669648, 19651622, 19664994, 19901323, 20068231, 20230923, 9121430, 9446569, 9710204, 9741627, 12522270, 15592455, 8610109, 8702728, 9685404, 9927207]; Lck [HPRD, KEA, PhosphoNetworks, PhosphoSite, SIGNOR, phosphoELM; PMID 10482988, 10764799, 10816433, 10896916, 10921922, 11075717, 12237775, 16497976, 17016520, 17389395, 18452278, 18578522, 18669648, 19651622, 19664994, 19901323, 20068231, 20230923, 9121430, 9446569, 9710204, 9741627, 12522270, 15592455, 8610109, 8702728, 9685404, 9927207]; Fyn [HPRD, KEA, PhosphoNetworks, PhosphoSite, SIGNOR, phosphoELM; PMID 10482988, 10764799, 10816433, 10896916, 10921922, 11075717, 12237775, 16497976, 17016520, 17389395, 18452278, 18578522, 18669648, 19651622, 19664994, 19901323, 20068231, 20230923, 9121430, 9446569, 9710204, 9741627, 12522270, 15592455, 8610109, 8702728, 9685404, 9927207]; Flt3 [HPRD, KEA, PhosphoSite, SIGNOR, phosphoELM; PMID 10482988, 10764799, 10816433, 10896916, 10921922, 11075717, 12237775, 16497976, 17016520, 17389395, 18452278, 18578522, 18669648, 19651622, 19664994, 19901323, 20068231, 20230923, 9121430, 9446569, 9710204, 9741627, 12522270, 15592455, 8610109, 8702728, 9685404, 9927207]; A6HDW9 [HPRD, KEA, Li2012, PhosphoSite, SIGNOR, phosphoELM; PMID 10482988, 10764799, 10816433, 10896916, 10921922, 11075717, 12237775, 12522270, 15592455, 8610109, 8702728, 9121430, 9446569, 9685404, 9710204, 9741627, 9927207]; Pdgfrb [KEA, Li2012; PMID 10482988, 10764799, 10816433, 10896916, 10921922, 11075717, 12237775, 12522270, 15592455, 8610109, 8702728, 9121430, 9446569, 9685404, 9710204, 9741627, 9927207]; A6JD04 [KEA; PMID 10482988, 10764799, 10816433, 10896916, 10921922, 11075717, 12237775, 12522270, 15592455, 8610109, 8702728, 9121430, 9446569, 9685404, 9710204, 9741627, 9927207]; Tfg [KEA; PMID 10482988, 10764799, 10816433, 10896916, 10921922, 11075717, 12237775, 12522270, 15592455, 8610109, 8702728, 9121430, 9446569, 9685404, 9710204, 9741627, 9927207]; A6J6S3 [HPRD, PhosphoNetworks, PhosphoSite, SIGNOR, phosphoELM; PMID 9710204]; Ptk2 [SIGNOR; PMID 9566877]; Src [HPRD, KEA, Li2012, PhosphoSite, phosphoELM; PMID 17570479]; Egfr [HPRD, Li2012, PhosphoSite, phosphoELM]; Met [HPRD, PhosphoSite, phosphoELM]; Ntrk1 [HPRD, PhosphoSite, phosphoELM]

Target: Shc1
Identifier: G3V8S2